Novobiocin biosynthesis - Gimesia algae
KEGG pathway gax00401
Organism: Gimesia algae (Prokaryotes > Bacteria > Planctomycetota > Gimesia)
The steps and any description are KEGG's general ones. This genome's genes are matched to them by orthology.
Only part of this genome's gene assignments is listed here.
Class: Metabolism > Biosynthesis of other secondary metabolites

## Reactions
L-Tyrosine <=> 3-(4-Hydroxyphenyl)pyruvate. L-Tyrosine + 2-Oxoglutarate <=> 3-(4-Hydroxyphenyl)pyruvate + L-Glutamate (R00734, EC 2.6.1.9). Catalysed by histidinol-phosphate aminotransferase: hisC (Pan161_28150).
